fatty acid beta-oxidation V (unsaturated, odd number, di-isomerase-dependent)

Organism: Zea mays HP301
Source: MaizeGDB_E2P2_HP301 E2P2 pathway table (computationally predicted pathway/genome database)
The source copy stores no step order; order and directions below are inferred from shared metabolites.

Reaction steps:
1. a (5Z)-alkan-5-enoyl-CoA + dioxygen => a (2E,5Z)-alka-2,5-dienoyl-CoA + hydrogen peroxide (EC 1.3.3.6; RXN-12518)
   enzyme: acyl-CoA oxidase, encoded by Zm00027ab017180, Zm00027ab083590, Zm00027ab110680, Zm00027ab124430, Zm00027ab149980, Zm00027ab169110, Zm00027ab172010, Zm00027ab264190, Zm00027ab287180, Zm00027ab373920, Zm00027ab380590, Zm00027ab384350
2. a (2E,5Z)-alka-2,5-dienoyl-CoA <=> a (3E,5Z)-alka-3,5-dienoyl-CoA (EC 5.3.3.8; RXN-12519)
   enzyme: Delta(3)-Delta(2)-enoyl-CoA isomerase, encoded by Zm00027ab120850, Zm00027ab207230, Zm00027ab242010, Zm00027ab242070, Zm00027ab264530, Zm00027ab290940, Zm00027ab298590, Zm00027ab329850, Zm00027ab342960, Zm00027ab345460, Zm00027ab430460
3. a (2E,4E)-2,4-dienoyl-CoA + NADPH => a (3E)-3-enoyl-CoA + NADP+ (EC 1.3.1.34; RXN-12521)
   enzyme: 2,4-dienoyl-CoA reductase [(2E)-enoyl-CoA-producing], encoded by Zm00027ab071050, Zm00027ab437160

Genes (25): Zm00027ab017180, Zm00027ab083590, Zm00027ab110680, Zm00027ab124430, Zm00027ab149980, Zm00027ab169110, Zm00027ab172010, Zm00027ab264190, Zm00027ab287180, Zm00027ab373920, Zm00027ab380590, Zm00027ab384350, Zm00027ab120850, Zm00027ab207230, Zm00027ab242010, Zm00027ab242070, Zm00027ab264530, Zm00027ab290940, Zm00027ab298590, Zm00027ab329850, Zm00027ab342960, Zm00027ab345460, Zm00027ab430460, Zm00027ab071050, Zm00027ab437160

Identifier: PWY-6837
Pathway class: Fatty Acid Degradation
Linked pathways: a (2E)-2-enoyl-CoA -> fatty acid β-oxidation (peroxisome); a (5Z)-alkan-5-enoyl-CoA -> fatty acid β-oxidation (peroxisome)
Evidence in the reference record: computational

Summary (from the reference record of this pathway):
This is an alternative degradation route of fatty acids with cis-double bonds on odd-number carbons, for example, oleate, that was proposed after the identification of a delta3,5-delta2,4-dienoyl-CoA isomerase from yeast [PMID 10455114]. The physiological role of the yeast DCI1 however remains unclear since yeast mutants with a deletion in DCI1 showed no deficiency in utilization of oleate [PMID 10455114]. Later, this pathway was thought to be present in Arabidopsis based on the identification of the Arabidopsis DCI1 [PMID 16040662, 17434787]. No genetics data are available for the Arabidopsis DCI1 thus its physiological role in fatty acid degradation is still unclear. In this pathway, unsaturated fatty acids with cis-double bonds on odd-number carbons (i.e. a double bond on the 9th position in the case of oleate) are converted to cis-5-enoyl-CoA after two rounds of core beta oxidation cycle. Instead of continuing for another round of core beta-oxidation cycle which would yield cis-3-enoyl-CoA to enter fatty acid β-oxidation III (unsaturated, odd number), cis-5-enoyl-CoA once being oxidized to trans-2,cis-5-dienoyl-CoA exits the core beta oxidation. It is converted to trans-3,cis-5-dienoyl-CoA by delta3,delta2-enoyl-CoA isomerase. Trans-3,cis-5-dienoyl-CoA is then converted by the di-isomerase delta3,5-delta2,4-dienoyl-CoA isomerase to trans-2,trans-4-dienoyl-CoA. The latter is further converted to trans-3-enoyl-CoA by 2,4-dienoyl-CoA reductase. Finally, trans-3-enoyl-CoA is converted to trans-2-enoyl-CoA to reenter core beta oxidation for complete degradation.
